Pyridoxal 5'-phosphate biosynthesis in Terfezia boudieri ATCC MYA-4762

Class: Cofactor biosynthesis. Proteins placed by automatic annotation (unreviewed entries).

Member: pyridoxal 5'-phosphate synthase (glutamine hydrolyzing) (EC 4.3.3.6). Genes: L211DRAFT_835191 (A0A3N4LVB9)
  aldehydo-D-ribose 5-phosphate + D-glyceraldehyde 3-phosphate + L-glutamine = pyridoxal 5'-phosphate + L-glutamate + phosphate + 3 H2O + H(+) [RHEA:31507]
